Tetrahydrofolate biosynthesis in Pseudobacillus wudalianchiensis

Class: Cofactor biosynthesis. Proteins placed by automatic annotation (unreviewed entries).

Sub-pathway: 2-amino-4-hydroxy-6-hydroxymethyl-7,8-dihydropteridine diphosphate from 7,8-dihydroneopterin triphosphate
Step 3 of 4: dihydroneopterin aldolase (EC 4.1.2.25). Genes: A8F95_20775 (A0A1B9B673)
  7,8-dihydroneopterin = 6-hydroxymethyl-7,8-dihydropterin + glycolaldehyde [RHEA:10540]
Step 4 of 4: 2-amino-4-hydroxy-6-hydroxymethyldihydropteridine diphosphokinase (EC 2.7.6.3). Genes: A8F95_20770 (A0A1B9B692)
  6-hydroxymethyl-7,8-dihydropterin + ATP = (7,8-dihydropterin-6-yl)methyl diphosphate + AMP + H(+) [RHEA:11412]

Sub-pathway: 7,8-dihydrofolate from 2-amino-4-hydroxy-6-hydroxymethyl-7,8-dihydropteridine diphosphate and 4-aminobenzoate
Step 1 of 2: dihydropteroate synthase (EC 2.5.1.15). Genes: A8F95_20780 (A0A1B9B6C8)
  (7,8-dihydropterin-6-yl)methyl diphosphate + 4-aminobenzoate = 7,8-dihydropteroate + diphosphate [RHEA:19949]

Sub-pathway: 5,6,7,8-tetrahydrofolate from 7,8-dihydrofolate
Step 1 of 1: dihydrofolate reductase (EC 1.5.1.3). Genes: A8F95_03780 (A0A1B9B9Q5)
  (6S)-5,6,7,8-tetrahydrofolate + NADP(+) = 7,8-dihydrofolate + NADPH + H(+) [RHEA:15009]
